Morc1
Organism: Mus musculus (translated from human by orthology)
Evidence: text mining, prediction, high-throughput screens or automatic expansion of pathway diagrams; not curated as such by hand
Identifier: Q9WVL5
Protein name: MORC family CW-type zinc finger protein 1

Text-mined or predicted regulation:
1. Transcription factors without a cited paper, each regulates transcription of Morc1: Cebpa, Ctcf, Esr1, Gata3, Runx1, Sox2, Stat1 [PAZAR, DoRothEA confidence D]